Organism: Streptomyces clavuligerus. Proteins placed by automatic annotation (unreviewed entries).

Sub-pathway: ppGpp from GTP
Step 1 of 2: GTP diphosphokinase (EC 2.7.6.5). Genes: relA (A6PYT2), relA1 (SCLAV_0744, E2PV73)
  GTP + ATP = guanosine 3'-diphosphate 5'-triphosphate + AMP [RHEA:22088]

Pathway: ppGpp biosynthesis (purine metabolism) in Streptomyces clavuligerus.
